One subsystem of EMBL GEMs Paenibacillus taiwanensis DSM 18679, a genome-scale metabolic model of Paenibacillus taiwanensis DSM 18679: 6 reactions and 2 genes.
The model file names no subsystems; reactions are grouped by the subsystem or pathway that their identifiers have in BiGG, VMH, KEGG or MetaCyc, so a group may be only a fragment of its pathway.

reaction | equation | compartment | EC | gene rule | PMID
Nitrous oxide reductase (nadh) | H+ + Nitrous oxide + NADH → H2O + NAD+ + Nitrogen | cytosol | 1.7.99.6 | WP_028547256.1 | -
Nitrate reductase (Ubiquinol-8) | Ubiquinol-8 [cytosol] + Nitrate [periplasm] → Ubiquinone-8 [cytosol] + H2O [periplasm] + Nitrite [periplasm] | several | - | - | -
Nitrite Reductase (Ubiquinole-8, periplasm) | 3 Ubiquinol-8 [cytosol] + 2 H+ [periplasm] + Nitrite [periplasm] → 3 Ubiquinone-8 [cytosol] + 2 H2O [periplasm] + Ammonium [periplasm] | several | - | - | -
Nitrite Reductase (Menaquinole-8, periplasm) | 3 Menaquinol 8 [cytosol] + 2 H+ [periplasm] + Nitrite [periplasm] → 3 Menaquinone 8 [cytosol] + 2 H2O [periplasm] + Ammonium [periplasm] | several | - | - | -
Nitric oxide dioxygenase | NADH + 2 Nitric oxide + 2 O2 → H+ + NAD+ + 2 Nitrate | cytosol | 1.14.12.17 | WP_028545091.1 | -
Nitric oxide dioxygenase | NADPH + 2 Nitric oxide + 2 O2 → H+ + NADP+ + 2 Nitrate | cytosol | 1.14.12.17 | WP_028545091.1 | -

Subsystem: Nitrogen metabolism